MapMan bin: Vesicle trafficking > endocytic trafficking > ubiquitylated cargo adaptation
Species: Triticum turgidum
Database: MapMan bin assignment (PLAZA 5.0)
Identifier: 22.4.3
Parent bin: Vesicle trafficking > endocytic trafficking
Child terms with annotated genes: Vesicle trafficking > endocytic trafficking > ubiquitylated cargo adaptation > ubiquitin adaptor protein (TOL) (21); Vesicle trafficking > endocytic trafficking > ubiquitylated cargo adaptation > cargo deubiquitination (8)

Vesicle trafficking > endocytic trafficking > ubiquitylated cargo adaptation > ubiquitin adaptor protein (TOL) (21):
TRITD1Av1G128070, TRITD1Av1G181870, TRITD1Bv1G123480, TRITD1Bv1G168720, TRITD2Av1G002640, TRITD2Bv1G003130, TRITD3Av1G064520, TRITD3Av1G213020, TRITD3Bv1G069860, TRITD3Bv1G195540, TRITD4Av1G169440, TRITD4Bv1G037540, TRITD5Av1G210810, TRITD5Bv1G207200, TRITD6Av1G169870, TRITD6Bv1G155940, TRITD7Av1G035910, TRITD7Av1G171100, TRITD7Av1G182990, TRITD7Bv1G128920, TRITD7Bv1G137920

Vesicle trafficking > endocytic trafficking > ubiquitylated cargo adaptation > cargo deubiquitination (8):
TRITD1Av1G105880, TRITD1Bv1G106310, TRITD3Av1G101660, TRITD3Av1G160450, TRITD3Bv1G101990, TRITD3Bv1G139750, TRITD4Av1G188150, TRITD4Bv1G018410
